One subsystem of EMBL GEMs Bordetella bronchiseptica 253, a genome-scale metabolic model of Bordetella bronchiseptica 253: 6 reactions and 4 genes.
The model file names no subsystems; reactions are grouped by the subsystem or pathway that their identifiers have in BiGG, VMH, KEGG or MetaCyc, so a group may be only a fragment of its pathway.

- CoA + H2O -> 2 H+ + Pantetheine 4'-phosphate + Adenosine 3',5'-bisphosphate in the cytosol. Acyl Carrier Protein Synthase (EC 3.6.1.-), encoded by YP_006967322.1.
- 4-Amino-5-hydroxymethyl-2-methylpyrimidine + CTP -> 4-Amino-2-methyl-5-phosphomethylpyrimidine + CDP + H+ in the cytosol. Hydroxymethylpyrimidine kinase (CTP), encoded by YP_006970050.1.
- 4-Amino-5-hydroxymethyl-2-methylpyrimidine + UTP -> 4-Amino-2-methyl-5-phosphomethylpyrimidine + H+ + UDP in the cytosol. Hydroxymethylpyrimidine kinase (UTP), encoded by YP_006970050.1.
- 4-Amino-5-hydroxymethyl-2-methylpyrimidine + GTP -> 4-Amino-2-methyl-5-phosphomethylpyrimidine + GDP + H+ in the cytosol. Hydroxymethylpyrimidine kinase (GTP), encoded by YP_006970050.1.
- 2-C-methyl-D-erythritol 2,4-cyclodiphosphate + H+ + Ferredoxin (reduced form 4:2) -> 1-hydroxy-2-methyl-2-(E)-butenyl 4-diphosphate + H2O + Ferredoxin (oxidized form 4:2) in the cytosol. 2C-methyl-D-erythritol 2,4 cyclodiphosphate dehydratase, encoded by YP_006967058.1.
- D-4'-Phosphopantothenate + CTP + L-Cysteine -> N-((R)-4-Phosphopantothenoyl)-L-cysteine + CDP + H+ + Phosphate in the cytosol. Phosphopantothenate-cysteine ligase (EC 6.3.2.5), encoded by YP_006967419.1.

Genes: YP_006967322.1, YP_006970050.1, YP_006967058.1, YP_006967419.1

Subsystem: Vitamins and Cofactor Biosynthesis